MapMan bin: Amino acid metabolism > biosynthesis > glutamate family > histidine > imidazoleglycerol-phosphate synthase
Species: Oryza sativa ssp. indica
Database: MapMan bin assignment (PLAZA 5.0)
Identifier: 4.1.1.2.5
Parent bin: Amino acid metabolism > biosynthesis > glutamate family > histidine

Genes assigned to this bin (1):
- OsR498G0305603400.01
